Myo-inositol degradation into acetyl-CoA in Cytobacillus firmus

Class: Polyol metabolism. Proteins placed by automatic annotation (unreviewed entries).

Sub-pathway: acetyl-CoA from myo-inositol
Step 7 of 7: methylmalonate-semialdehyde dehydrogenase (CoA acylating) (EC 1.2.1.27). Genes: iolA (DFO70_10488, A0A366JY56)
  2-methyl-3-oxopropanoate + NAD(+) + CoA + H2O = propanoyl-CoA + hydrogencarbonate + NADH + H(+) [RHEA:20804]
  3-oxopropanoate + NAD(+) + CoA + H2O = hydrogencarbonate + acetyl-CoA + NADH + H(+) [RHEA:76615]
